One subsystem of G._dulcis_model (Drrachelmoore/Gloeocapsopsis_dulcis-GEM), a genome-scale metabolic model of Gloeocapsopsis dulcis: 3 reactions.
The model file names no subsystems; reactions are grouped by the subsystem or pathway that their identifiers have in BiGG, VMH, KEGG or MetaCyc, so a group may be only a fragment of its pathway.

- H2O + Inositol 1-phosphate -> Phosphate + L-Inositol in the cytosol. 1D-myo-Inositol 1-phosphate phosphohydrolase (EC 3.1.3.25), no gene assigned.
- H2O + Inositol 4-phosphate -> Phosphate + L-Inositol in the cytosol. 1D-myo-Inositol 4-phosphate phosphohydrolase (EC 3.1.3.25), no gene assigned.
- 2-Inosose -> H2O + DKDI in the cytosol. 2,4,6/3,5-Pentahydroxycyclohexanone hydro-lyase (EC 4.2.1.44), no gene assigned.

Subsystem: Inositol phosphate metabolism